# Pentose and glucuronate interconversions - Pyrococcus sp. ST04
KEGG pathway pys00040
Organism: Pyrococcus sp. ST04 (Prokaryotes > Archaea > Methanobacteriota > Pyrococcus)
Genes are placed on KEGG's reference pathway by orthology. The organism may not use every step.
Class: Metabolism > Carbohydrate metabolism

[Reactions]
UDP-glucose <=> UDP-glucuronate. UDP-glucose + H2O + 2 NAD+ <=> UDP-glucuronate + 2 NADH + 2 H+ (R00286, EC 1.1.1.22). Catalysed by UDPglucose 6-dehydrogenase: Py04_0485.
D-Glucose 1-phosphate => UDP-glucose. UTP + D-Glucose 1-phosphate <=> Diphosphate + UDP-glucose (R00289, EC 2.7.7.9). Catalysed by UTP--glucose-1-phosphate uridylyltransferase: Py04_0484.
D-Ribulose 1-phosphate <=> Glycerone phosphate + Glycolaldehyde (R12696, EC 4.1.2.17). Catalysed by L-fuculose-phosphate aldolase: Py04_0262.

[Compounds on the reference map, across all species]
Pyruvate; 2-Oxoglutarate; UDP-glucose; D-Glucose 1-phosphate; Glycerone phosphate; Glycerol; UDP-glucuronate; D-Xylose; D-Glucuronate; D-Ribulose 5-phosphate; 2-Dehydro-3-deoxy-D-gluconate; D-Arabinose; D-Xylulose 5-phosphate; L-Arabinose; Glycolaldehyde; D-Ribulose; D-Xylulose; L-Xylulose; D-Galacturonate; Xylitol; 2,5-Dioxopentanoate; Pectate; Ribitol; D-Lyxose; D-Xylonate; L-Ribulose; D-Mannonate; L-Arabitol; D-Tagaturonate; 3-Dehydro-L-gulonate; Pectin; CDP-ribitol; L-Gulonate; D-Altronate; D-Fructuronate; D-Ribitol 5-phosphate; L-Ribulose 5-phosphate; L-Lyxose; D-Arabitol; D-Xylonolactone; Digalacturonate; L-Glyceraldehyde; D-Xylono-1,4-lactone; beta-D-Glucuronoside; L-Xylulose 5-phosphate; 2-Dehydro-3-deoxy-D-xylonate; 5-Dehydro-4-deoxy-D-glucuronate; (4S)-4,6-Dihydroxy-2,5-dioxohexanoate; (4R,5S)-4,5,6-Trihydroxy-2,3-dioxohexanoate; D-Glucuronate 1-phosphate; L-Xylonate; L-Lyxonate; 4-(4-Deoxy-alpha-D-gluc-4-enuronosyl)-D-galacturonate; L-Xylulose 1-phosphate; 3-Dehydro-L-gulonate 6-phosphate; L-Galactonate; 2-Dehydro-3-deoxy-L-galactonate; D-Ribulose 1-phosphate; 4-Deoxy-L-threo-hex-4-enopyranuronate

[Related pathways]
Glycolysis / Gluconeogenesis; Citrate cycle (TCA cycle); Pentose phosphate pathway; Galactose metabolism; Starch and sucrose metabolism; Amino sugar and nucleotide sugar metabolism; Glycerolipid metabolism; Inositol phosphate metabolism; Riboflavin metabolism
